Organism: Salmonella enterica subsp. enterica serovar Typhimurium str. SL1344. Proteins placed by automatic annotation (unreviewed entries).

Member: diguanylate cyclase (EC 2.7.7.65). Genes: gcpA (SL1344_1915, A0A0H3NCL0)
  2 GTP = 3',3'-c-di-GMP + 2 diphosphate [RHEA:24898]

Pathway: 3',5'-cyclic di-GMP biosynthesis (purine metabolism) in Salmonella enterica subsp. enterica serovar Typhimurium str. SL1344.
